Ubiquinone biosynthesis in Microvirga subterranea

Class: Cofactor biosynthesis. Proteins placed by automatic annotation (unreviewed entries).

Member: 4-hydroxybenzoate polyprenyltransferase (EC 2.5.1.39). Genes: ubiA (DES45_106218, A0A370HIG3)
  all-trans-octaprenyl diphosphate + 4-hydroxybenzoate = 4-hydroxy-3-(all-trans-octaprenyl)benzoate + diphosphate [RHEA:27782]
Member: 2-methoxy-6-polyprenyl-1,4-benzoquinol methylase (EC 2.1.1.201); demethylmenaquinone methyltransferase (EC 2.1.1.163). Genes: ubiE (DES45_101716, A0A370HV99)
  a 2-methoxy-6-(all-trans-polyprenyl)benzene-1,4-diol + S-adenosyl-L-methionine = a 5-methoxy-2-methyl-3-(all-trans-polyprenyl)benzene-1,4-diol + S-adenosyl-L-homocysteine + H(+) [RHEA:28286]
  a 2-demethylmenaquinol + S-adenosyl-L-methionine = a menaquinol + S-adenosyl-L-homocysteine + H(+) [RHEA:42640]
Member: 3-demethylubiquinol 3-O-methyltransferase (EC 2.1.1.64); 2-polyprenyl-6-hydroxyphenol methylase (EC 2.1.1.222). Genes: ubiG (DES45_101119, A0A370HV84)
  a 3-demethylubiquinol + S-adenosyl-L-methionine = a ubiquinol + S-adenosyl-L-homocysteine + H(+) [RHEA:44380]
  a 3-(all-trans-polyprenyl)benzene-1,2-diol + S-adenosyl-L-methionine = a 2-methoxy-6-(all-trans-polyprenyl)phenol + S-adenosyl-L-homocysteine + H(+) [RHEA:31411]
Other members. Genes: DES45_108119 (A0A370HHC2), DES45_101717 (A0A370HVB9), DES45_101549 (A0A370HWE1)
